EMBL GEMs Woodsholea maritima DSM 17123: Tyrosine, Tryptophan, and Phenylalanine Metabolism
Organism: Woodsholea maritima DSM 17123
19 reactions and 23 genes.
The model file names no subsystems; reactions are grouped by the subsystem or pathway that their identifiers have in BiGG, VMH, KEGG or MetaCyc, so a group may be only a fragment of its pathway.

1. 3-deoxy-D-arabino-heptulosonate 7-phosphate synthetase, EC 2.5.1.54
   D-Erythrose 4-phosphate + H2O + Phosphoenolpyruvate -> 2-Dehydro-3-deoxy-D-arabino-heptonate 7-phosphate + Phosphate  (cytosol)
   Genes: WP_019961956.1

2. 3-dehydroquinate synthase, EC 4.2.3.4
   2-Dehydro-3-deoxy-D-arabino-heptonate 7-phosphate -> 3-Dehydroquinate + Phosphate  (cytosol)
   Genes: WP_019961157.1 or WP_019961158.1

3. 3-dehydroquinate dehydratase, irreversible, EC 4.2.1.10
   3-Dehydroquinate -> 3-Dehydroshikimate + H2O  (cytosol)
   Genes: WP_019961828.1 or WP_019961902.1

4. Shikimate dehydrogenase, EC 1.1.1.282
   3-Dehydroshikimate + H+ + NADPH <-> NADP+ + Shikimate  (cytosol)
   Genes: WP_019960455.1

5. Shikimate kinase, EC 2.7.1.71
   ATP + Shikimate -> ADP + H+ + Shikimate 5-phosphate  (cytosol)
   Genes: WP_019961158.1

6. 3-phosphoshikimate 1-carboxyvinyltransferase, EC 2.5.1.19
   Phosphoenolpyruvate + Shikimate 5-phosphate <-> 5-O-(1-Carboxyvinyl)-3-phosphoshikimate + Phosphate  (cytosol)
   Genes: WP_019960686.1

7. Chorismate synthase, EC 4.2.3.5
   5-O-(1-Carboxyvinyl)-3-phosphoshikimate -> Chorismate + Phosphate  (cytosol)
   Genes: WP_019961353.1

8. Anthranilate synthase, EC 4.1.3.27
   Chorismate + L-Glutamine -> Anthranilate + L-Glutamate + H+ + Pyruvate  (cytosol)
   Genes: WP_026353857.1 or (WP_019961836.1 and WP_019961838.1)

9. Anthranilate phosphoribosyltransferase, EC 2.4.2.18
   Anthranilate + 5-Phospho-alpha-D-ribose 1-diphosphate -> Diphosphate + N-(5-Phospho-D-ribosyl)anthranilate  (cytosol)
   Genes: WP_019961839.1

10. Phosphoribosylanthranilate isomerase (irreversible), EC 5.3.1.24
   N-(5-Phospho-D-ribosyl)anthranilate -> 1-(2-Carboxyphenylamino)-1-deoxy-D-ribulose 5-phosphate  (cytosol)
   Genes: WP_019960679.1

11. Indole-3-glycerol-phosphate synthase, EC 4.1.1.48
   1-(2-Carboxyphenylamino)-1-deoxy-D-ribulose 5-phosphate + H+ -> C'-(3-Indolyl)-glycerol 3-phosphate + CO2 + H2O  (cytosol)
   Genes: WP_019961840.1

12. Tryptophan synthase (indoleglycerol phosphate), EC 4.2.1.20
   C'-(3-Indolyl)-glycerol 3-phosphate + L-Serine -> Glyceraldehyde 3-phosphate + H2O + L-Tryptophan  (cytosol)
   Genes: WP_019960677.1 and WP_019960678.1

13. Tryptophan synthase (indoleglycerol phosphate), EC 4.2.1.20
   C'-(3-Indolyl)-glycerol 3-phosphate -> Glyceraldehyde 3-phosphate + Indole  (cytosol)
   Genes: WP_019960677.1

14. Tryptophan synthase (indole), EC 4.2.1.20
   Indole + L-Serine -> H2O + L-Tryptophan  (cytosol)
   Genes: WP_019960678.1

15. Phenylalanine transaminase, EC 2.6.1.9
   2-Oxoglutarate + L-Phenylalanine <-> L-Glutamate + Phenylpyruvate  (cytosol)
   Genes: WP_019959770.1 or WP_019960794.1 or WP_019961075.1 or WP_019961659.1 or WP_019962229.1 or WP_083918596.1

16. Tyrosine transaminase, EC 2.6.1.1, 2.6.1.5, 2.6.1.57
   2-Oxoglutarate + L-Tyrosine <-> 3-(4-Hydroxyphenyl)pyruvate + L-Glutamate  (cytosol)
   Genes: WP_019959770.1 or WP_019961075.1 or WP_019961659.1 or WP_019962229.1 or WP_083918596.1

17. Chorismate mutase, EC 5.4.99.5
   Chorismate -> Prephenate  (cytosol)
   Genes: WP_019961895.1

18. Prephenate dehydrogenase, EC 1.3.1.12
   NAD+ + Prephenate -> 3-(4-Hydroxyphenyl)pyruvate + CO2 + NADH  (cytosol)
   Genes: WP_019960686.1

19. Prephenate dehydratase, EC 4.2.1.91
   H+ + Prephenate -> CO2 + H2O + Phenylpyruvate  (cytosol)
   Genes: WP_019961895.1

Genes: WP_019961839.1, WP_026353857.1, WP_019961836.1, WP_019961838.1, WP_019961895.1, WP_019961353.1, WP_019961956.1, WP_019961157.1, WP_019961158.1, WP_019961828.1, WP_019961902.1, WP_019961840.1, WP_019959770.1, WP_019960794.1, WP_019961075.1, WP_019961659.1, WP_019962229.1, WP_083918596.1, WP_019960686.1, WP_019960679.1, WP_019960455.1, WP_019960677.1, WP_019960678.1